Fatty acid beta-oxidation in Rhodococcus spelaei

Class: Lipid metabolism. Proteins placed by automatic annotation (unreviewed entries).

Member: enoyl-CoA hydratase (EC 4.2.1.17). Genes: FK531_02930 (A0A541BRP6)
  a (3S)-3-hydroxyacyl-CoA = a (2E)-enoyl-CoA + H2O [RHEA:16105]
  a 4-saturated-(3S)-3-hydroxyacyl-CoA = a (3E)-enoyl-CoA + H2O [RHEA:20724]
Member: 3-hydroxyacyl-CoA dehydrogenase (EC 1.1.1.35). Genes: FK531_17435 (A0A541B1X3), FK531_02155 (A0A541BRC1)
  a (3S)-3-hydroxyacyl-CoA + NAD(+) = a 3-oxoacyl-CoA + NADH + H(+) [RHEA:22432]
